Organism: Homo sapiens

Components:
- CEBPB (CCAAT/enhancer-binding protein beta, UniProt P17676)
- DDIT3 (DNA damage-inducible transcript 3 protein, UniProt P35638)
- CEBPA (CCAAT/enhancer-binding protein alpha, UniProt P49715)
- RTL6 (Retrotransposon Gag-like protein 6, UniProt Q6ICC9)

hu.MAP: huMAP3_09715.1
Evidence: machine learning method evidence used in automatic assertion (ECO:0008004)

Complex: Predicted complex CEBPA-CEBPB-DDIT3-RTL6
Complex Portal accession: CPX-15240